A KEGG organism pathway
Organism: Thioalkalivibrio versutus (Prokaryotes > Bacteria > other Gammaproteobacteria > Thioalkalivibrio)
Derived from the reference map by orthology, which does not show that the pathway is active here.

Reactions
* 2,5-Dichloro-carboxymethylenebut-2-en-4-olide => 2,5-Dichloro-4-oxohex-2-enedioate. 2,5-Dichloro-carboxymethylenebut-2-en-4-olide + H2O <=> 2,5-Dichloro-4-oxohex-2-enedioate (R06835, EC 3.1.1.45). Catalysed by carboxymethylenebutenolidase: TVD_12970.
* Chloroacetic acid => Glycolate. Chloroacetic acid + H2O <=> Glycolate + Hydrochloric acid (R05287, EC 3.8.1.2). Catalysed by 2-haloacid dehalogenase: TVD_02010.
* cis-2-Chloro-4-carboxymethylenebut-2-en-1,4-olide => 2-Chloromaleylacetate. cis-2-Chloro-4-carboxymethylenebut-2-en-1,4-olide + H2O <=> 2-Chloromaleylacetate (R05511, EC 3.1.1.45). Catalysed by carboxymethylenebutenolidase: TVD_12970.
* trans-4-Carboxymethylenebut-2-en-4-olide => 2-Maleylacetate. trans-4-Carboxymethylenebut-2-en-4-olide + H2O <=> 2-Maleylacetate (R06838, EC 3.1.1.45). Catalysed by carboxymethylenebutenolidase: TVD_12970.
* cis-4-Carboxymethylenebut-2-en-4-olide => 2-Maleylacetate. cis-4-Carboxymethylenebut-2-en-4-olide + H2O <=> 2-Maleylacetate (R03893, EC 3.1.1.45). Catalysed by carboxymethylenebutenolidase: TVD_12970.
* Protoanemonin => cis-Acetylacrylate. Protoanemonin + H2O <=> cis-Acetylacrylate (R05510, EC 3.1.1.45). Catalysed by carboxymethylenebutenolidase: TVD_12970.
* 2,3,5-Trichlorodienelactone => 2,3,5-Trichloromaleylacetate. 2,3,5-Trichlorodienelactone + H2O <=> 2,3,5-Trichloromaleylacetate (R09136, EC 3.1.1.45). Catalysed by carboxymethylenebutenolidase: TVD_12970.

The pathway described above: Chlorocyclohexane and chlorobenzene degradation - Thioalkalivibrio versutus
KEGG pathway tvr00361
Class: Metabolism > Xenobiotics biodegradation and metabolism
